Organism: Propionispira arboris. Proteins placed by automatic annotation (unreviewed entries).

Sub-pathway: L-tryptophan from chorismate
Step 1 of 5: anthranilate synthase (EC 4.1.3.27). Genes: trpE (SAMN05660742_11441, A0A1H7B7A2)
  chorismate + L-glutamine = anthranilate + pyruvate + L-glutamate + H(+) [RHEA:21732]
Step 2 of 5: anthranilate phosphoribosyltransferase (EC 2.4.2.18). Genes: trpD (SAMN05660742_11436, A0A1H7B6F9)
  N-(5-phospho-beta-D-ribosyl)anthranilate + diphosphate = 5-phospho-alpha-D-ribose 1-diphosphate + anthranilate [RHEA:11768]
Step 3 of 5: phosphoribosylanthranilate isomerase (EC 5.3.1.24). Genes: trpF (SAMN05660742_11437, A0A1H7AYT2)
  N-(5-phospho-beta-D-ribosyl)anthranilate = 1-(2-carboxyphenylamino)-1-deoxy-D-ribulose 5-phosphate [RHEA:21540]
Step 4 of 5: indole-3-glycerol-phosphate synthase (EC 4.1.1.48). Genes: SAMN05660742_11438 (A0A1H7AXV6)
  1-(2-carboxyphenylamino)-1-deoxy-D-ribulose 5-phosphate + H(+) = (1S,2R)-1-C-(indol-3-yl)glycerol 3-phosphate + CO2 + H2O [RHEA:23476]
Step 5 of 5: tryptophan synthase (EC 4.2.1.20). Genes: trpB (SAMN05660742_11439, A0A1H7AWY2), trpA (SAMN05660742_11440, A0A1H7AX26)
  (1S,2R)-1-C-(indol-3-yl)glycerol 3-phosphate + L-serine = D-glyceraldehyde 3-phosphate + L-tryptophan + H2O [RHEA:10532]

Pathway: L-tryptophan biosynthesis (amino-acid biosynthesis) in Propionispira arboris.
